# Redox homeostasis > tocopherol biosynthesis > phytyl-phosphate kinase (VTE6)

Organism: Amborella trichopoda
Source: MapMan bin assignment (PLAZA 5.0)

Genes assigned to this bin (1):
- ATR0213G027

Identifier: 10.6.8
Parent bin: Redox homeostasis > tocopherol biosynthesis
